A KEGG organism pathway
Organism: Leishmania mexicana (Eukaryotes > Protists > Euglenozoa > Kinetoplasts)
The steps and any description are KEGG's general ones. This genome's genes are matched to them by orthology.
Only part of this genome's gene assignments is listed here.

[Genes]
LMXM_33_3500: putative ruvb-like 1 DNA helicase [K04499; EC 5.6.2.4]
LMXM_24_0420: putative ubiquitin carboxyl-terminal hydrolase,putative,cysteine peptidase, Clan CA, family C12 [K05610; EC 3.4.19.12]
LMXM_21_0680: putative histone deacetylase [K06067; EC 3.5.1.98]
LMXM_24_1370: putative histone deacetylase [K06067; EC 3.5.1.98]
LMXM_08_29_1730: putative histone H2A [K11251]
LMXM_33_2610: putative ATP-dependent DNA helicase [K11338; EC 5.6.2.3]
LMXM_32_1700: putative DNA-dependent ATPase [K11654; EC 5.6.2.-]

This pathway is ATP-dependent chromatin remodeling - Leishmania mexicana.
KEGG pathway lmi03082
Class: Genetic Information Processing > Chromosome
